UMP biosynthesis via de novo pathway in Linderina pennispora

Class: Pyrimidine metabolism. Proteins placed by automatic annotation (unreviewed entries).

Sub-pathway: (S)-dihydroorotate from bicarbonate
Step 2 of 3: aspartate carbamoyltransferase (EC 2.1.3.2); carbamoyl-phosphate synthase (glutamine-hydrolyzing) (EC 6.3.5.5); carbamoyl-phosphate synthase (ammonia) (EC 6.3.4.16); glutaminase (EC 3.5.1.2). Genes: DL89DRAFT_267426 (A0A1Y1W9J2)
  carbamoyl phosphate + L-aspartate = N-carbamoyl-L-aspartate + phosphate + H(+) [RHEA:20013]
  hydrogencarbonate + L-glutamine + 2 ATP + H2O = carbamoyl phosphate + L-glutamate + 2 ADP + phosphate + 2 H(+) [RHEA:18633]
  hydrogencarbonate + NH4(+) + 2 ATP = carbamoyl phosphate + 2 ADP + phosphate + 2 H(+) [RHEA:18029]
  L-glutamine + H2O = L-glutamate + NH4(+) [RHEA:15889]

Sub-pathway: orotate from (S)-dihydroorotate (quinone route)
Step 1 of 1: dihydroorotate dehydrogenase (quinone) (EC 1.3.5.2). Genes: DL89DRAFT_277712 (A0A1Y1WFG4)
  (S)-dihydroorotate + a quinone = orotate + a quinol [RHEA:30187]

Sub-pathway: UMP from orotate
Step 2 of 2: orotidine-5'-phosphate decarboxylase (EC 4.1.1.23). Genes: DL89DRAFT_226816 (A0A1Y1VYG7)
  orotidine 5'-phosphate + H(+) = UMP + CO2 [RHEA:11596]

Not placed at a step:
Other members. Genes: DL89DRAFT_293552 (A0A1Y1W6E9), DL89DRAFT_148730 (A0A1Y1W8X2)
